L-proline biosynthesis in Lacrimispora algidixylanolytica

Class: Amino-acid biosynthesis. Proteins placed by automatic annotation (unreviewed entries).

Sub-pathway: L-glutamate 5-semialdehyde from L-glutamate
Step 1 of 2: glutamate 5-kinase (EC 2.7.2.11). Genes: proB (BET01_12065, A0A419SSJ6)
  L-glutamate + ATP = L-glutamyl 5-phosphate + ADP [RHEA:14877]
Step 2 of 2: glutamate-5-semialdehyde dehydrogenase (EC 1.2.1.41). Genes: proA (BET01_12080, A0A419SSR1)
  L-glutamate 5-semialdehyde + phosphate + NADP(+) = L-glutamyl 5-phosphate + NADPH + H(+) [RHEA:19541]

Sub-pathway: L-proline from L-glutamate 5-semialdehyde
Step 1 of 1: pyrroline-5-carboxylate reductase (EC 1.5.1.2). Genes: proC (BET01_15725, A0A419T6K6)
  L-proline + NADP(+) = (S)-1-pyrroline-5-carboxylate + NADPH + 2 H(+) [RHEA:14109]
  L-proline + NAD(+) = (S)-1-pyrroline-5-carboxylate + NADH + 2 H(+) [RHEA:14105]
